# Histidine metabolism - Phytophthora sojae
KEGG pathway psoj00340
Organism: Phytophthora sojae (Eukaryotes > Protists > Stramenopiles > Oomycetes)
Genes are placed on KEGG's reference pathway by orthology. The organism may not use every step.
Class: Metabolism > Amino acid metabolism

Histidine biosynthesis, PRPP => histidine (module M00026, partly present)
1) 5-Phospho-alpha-D-ribose 1-diphosphate <=> 1-(5-Phospho-D-ribosyl)-ATP. 1-(5-Phospho-D-ribosyl)-ATP + Diphosphate <=> ATP + 5-Phospho-alpha-D-ribose 1-diphosphate (R01071, EC 2.4.2.17). Catalysed by ATP phosphoribosyltransferase: PHYSODRAFT_511531.
2) 1-(5-Phospho-D-ribosyl)-ATP => Phosphoribosyl-AMP. 1-(5-Phospho-D-ribosyl)-ATP + H2O <=> Phosphoribosyl-AMP + Diphosphate (R04035, EC 3.6.1.31). Catalysed by phosphoribosyl-ATP pyrophosphohydrolase / phosphoribosyl-AMP cyclohydrolase / histidinol dehydrogenase: PHYSODRAFT_351968.
3) Phosphoribosyl-AMP => 5-(5-Phospho-D-ribosylaminoformimino)-1-(5-phosphoribosyl)-imidazole-4-carboxamide. Phosphoribosyl-AMP + H2O <=> 5-(5-Phospho-D-ribosylaminoformimino)-1-(5-phosphoribosyl)-imidazole-4-carboxamide (R04037, EC 3.5.4.19). Catalysed by phosphoribosyl-ATP pyrophosphohydrolase / phosphoribosyl-AMP cyclohydrolase / histidinol dehydrogenase: PHYSODRAFT_351968.
4) 5-(5-Phospho-D-ribosylaminoformimino)-1-(5-phosphoribosyl)-imidazole-4-carboxamide <=> N-(5'-Phospho-D-1'-ribulosylformimino)-5-amino-1-(5''-phospho-D-ribosyl)-4-imidazolecarboxamide (R04640, EC 5.3.1.16). Catalysed by phosphoribosylformimino-5-aminoimidazole carboxamide ribotide isomerase: PHYSODRAFT_286550.
5) N-(5'-Phospho-D-1'-ribulosylformimino)-5-amino-1-(5''-phospho-D-ribosyl)-4-imidazolecarboxamide => D-erythro-1-(Imidazol-4-yl)glycerol 3-phosphate. N-(5'-Phospho-D-1'-ribulosylformimino)-5-amino-1-(5''-phospho-D-ribosyl)-4-imidazolecarboxamide + L-Glutamine <=> D-erythro-1-(Imidazol-4-yl)glycerol 3-phosphate + 1-(5'-Phosphoribosyl)-5-amino-4-imidazolecarboxamide + L-Glutamate (R04558, EC 4.3.2.10). Catalysed by imidazole glycerol-phosphate synthase: PHYSODRAFT_351517.
6) D-erythro-1-(Imidazol-4-yl)glycerol 3-phosphate => 3-(Imidazol-4-yl)-2-oxopropyl phosphate. Reaction R03457. No gene is listed for this step.
7) 3-(Imidazol-4-yl)-2-oxopropyl phosphate <=> L-Histidinol phosphate. L-Histidinol phosphate + 2-Oxoglutarate <=> 3-(Imidazol-4-yl)-2-oxopropyl phosphate + L-Glutamate (R03243, EC 2.6.1.9). Catalysed by histidinol-phosphate aminotransferase: PHYSODRAFT_349166.
8) L-Histidinol phosphate => L-Histidinol. Reaction R03013. No gene is listed for this step.
9) L-Histidinol => L-Histidinal. L-Histidinol + NAD+ <=> L-Histidinal + NADH + H+ (R03012, EC 1.1.1.23). Catalysed by phosphoribosyl-ATP pyrophosphohydrolase / phosphoribosyl-AMP cyclohydrolase / histidinol dehydrogenase: PHYSODRAFT_351968.
10) L-Histidinal => L-Histidine. L-Histidinal + H2O + NAD+ <=> L-Histidine + NADH + H+ (R01163, EC 1.1.1.23). Catalysed by phosphoribosyl-ATP pyrophosphohydrolase / phosphoribosyl-AMP cyclohydrolase / histidinol dehydrogenase: PHYSODRAFT_351968.

Histidine degradation, histidine => N-formiminoglutamate => glutamate (module M00045, partly present)
1) L-Histidine => Urocanate. L-Histidine <=> Urocanate + Ammonia (R01168, EC 4.3.1.3). Catalysed by histidine ammonia-lyase: PHYSODRAFT_345537.
2) Urocanate => 4-Imidazolone-5-propanoate. 4-Imidazolone-5-propanoate <=> Urocanate + H2O (R02914, EC 4.2.1.49). Catalysed by urocanate hydratase: PHYSODRAFT_531408, PHYSODRAFT_532444.
3) 4-Imidazolone-5-propanoate => N-Formimino-L-glutamate. 4-Imidazolone-5-propanoate + H2O <=> N-Formimino-L-glutamate (R02288, EC 3.5.2.7). Catalysed by imidazolonepropionase: PHYSODRAFT_508196.
4) N-Formimino-L-glutamate => N-Formyl-L-glutamate. Reaction R02286. No gene is listed for this step.
5) N-Formyl-L-glutamate => L-Glutamate. Reaction R00525. No gene is listed for this step.

Further reactions
- Imidazole-4-acetaldehyde => Imidazole-4-acetate. Imidazole-4-acetaldehyde + NAD+ + H2O <=> Imidazole-4-acetate + NADH + H+ (R04065, EC 1.2.1.3). Catalysed by aldehyde dehydrogenase (NAD+): PHYSODRAFT_256563, PHYSODRAFT_352984, PHYSODRAFT_353899, PHYSODRAFT_483906, PHYSODRAFT_501339, PHYSODRAFT_541556, PHYSODRAFT_556984; aldehyde dehydrogenase family 7 member A1: PHYSODRAFT_353879.
